# Naphthalene degradation - Planococcus liqunii
KEGG pathway pliq00626
Organism: Planococcus liqunii (Prokaryotes > Bacteria > Bacilli > Planococcus)
Projected from a reference pathway through KEGG orthologs, so not all of it need apply to this organism.
Only part of this genome's gene assignments is listed here.
Class: Metabolism > Xenobiotics biodegradation and metabolism

Reactions
* 1-Hydroxymethylnaphthalene => 1-Naphthaldehyde. 1-Hydroxymethylnaphthalene + NAD+ <=> 1-Naphthaldehyde + NADH + H+ (R06917, EC 1.1.1.1). Catalysed by S-(hydroxymethyl)glutathione dehydrogenase / alcohol dehydrogenase: QWY22_16060.
* (2-Naphthyl)methanol => 2-Naphthaldehyde. (2-Naphthyl)methanol + NAD+ <=> 2-Naphthaldehyde + NADH + H+ (R06927, EC 1.1.1.1). Catalysed by S-(hydroxymethyl)glutathione dehydrogenase / alcohol dehydrogenase: QWY22_16060.
